Organism: Zoysia japonica ssp. nagirizaki
Source: MapMan bin assignment (PLAZA 5.0)

PRC2 complex (12):
Zjn_sc00007.1.g07900.1.sm.mkhc, Zjn_sc00012.1.g00150.1.sm.mk, Zjn_sc00014.1.g04430.1.sm.mkhc, Zjn_sc00016.1.g04440.1.cf.mkhc, Zjn_sc00021.1.g01040.1.sm.mk, Zjn_sc00047.1.g00310.1.am.mkhc, Zjn_sc00050.1.g03190.1.sm.mkhc, Zjn_sc00057.1.g00270.1.sm.mkhc, Zjn_sc00092.1.g00330.1.sm.mkhc, Zjn_sc00107.1.g01260.1.sm.mkhc, Zjn_sc00112.1.g00980.1.am.mkhc, Zjn_sc00156.1.g00130.1.sm.mkhc

MapMan bin: Chromatin organisation > post-translational histone modification > histone lysine methylation > class-I histone methyltransferase activities
Identifier: 12.3.3.2
Parent bin: Chromatin organisation > post-translational histone modification > histone lysine methylation
Child terms with annotated genes: Chromatin organisation > post-translational histone modification > histone lysine methylation > class-I histone methyltransferase activities > PRC2 histone methylation complex (12)
